Organism: Micromonospora wenchangensis. Proteins placed by automatic annotation (unreviewed entries).

Member: purine-nucleoside phosphorylase (EC 2.4.2.1). Genes: B5D80_15425 (A0A246RL88), B5D80_07160 (A0A246RR16)
  a purine D-ribonucleoside + phosphate = a purine nucleobase + alpha-D-ribose 1-phosphate [RHEA:19805]

Pathway: purine nucleoside salvage (purine metabolism) in Micromonospora wenchangensis.
